EMBL GEMs Nocardia farcinica NCTC11134: Inorganic Ion Transport and Metabolism
Organism: Nocardia farcinica NCTC11134
28 reactions and 19 genes.
The model file names no subsystems; reactions are grouped by the subsystem or pathway that their identifiers have in BiGG, VMH, KEGG or MetaCyc, so a group may be only a fragment of its pathway.

- Arsenate + 2 Reduced glutathione -> Arsenite + Oxidized glutathione + H2O in the cytosol. Arsenate reductase (EC 1.20.4.1), encoded by WP_011209711.1.
- Reduced FMN + Isethionic acid + O2 -> FMN + Glycolaldehyde + H+ + H2O + Sulfite in the cytosol. FMNH2-dependent monooxygenase (EC 1.14.14.5), encoded by WP_060592918.1.
- Reduced FMN + Methanesulfonate + O2 -> Formaldehyde + FMN + H+ + H2O + Sulfite in the cytosol. FMNH2-dependent monooxygenase (methanesulfonate) (EC 1.14.14.5), encoded by WP_060592918.1.
- Ethanesulfonate + Reduced FMN + O2 -> Acetaldehyde + FMN + H+ + H2O + Sulfite in the cytosol. FMNH2-dependent monooxygenase (ethanesulfonate), encoded by WP_060592918.1.
- Butanesulfonate + Reduced FMN + O2 -> Butanal + FMN + H+ + H2O + Sulfite in the cytosol. FMNH2-dependent monooxygenase (butanesulfonate) (EC 1.14.14.5), encoded by WP_060592918.1.
- Reduced FMN + O2 + Sulfoacetate -> FMN + Glyoxylate + H+ + H2O + Sulfite in the cytosol. FMNH2-dependent monooxygenase (sulfoacetate), encoded by WP_060592918.1.
- Enterochelin [periplasm] + H+ [periplasm] -> H+ [cytosol] + Enterochelin [extracellular space]. Enterochelin transport (secretion periplasm), encoded by WP_050768210.1.
- H+ [periplasm] + Potassium [periplasm] -> H+ [cytosol] + Potassium [cytosol]. Potassium transport in via proton symport (periplasm), encoded by WP_011210279.1 or WP_011211071.1.
- Magnesium [periplasm] -> Magnesium [cytosol]. Magnesium (+2) transport in via diffusion, encoded by WP_060590277.1.
- ATP [cytosol] + H2O [cytosol] + Magnesium [periplasm] -> ADP [cytosol] + H+ [cytosol] + Magnesium [cytosol] + Phosphate [cytosol]. Magnesium (Mg+2) ABC transporter (ubtake, periplasm) (EC 3.6.3.2), encoded by WP_011210835.1.
- Sodium [cytosol] + 2 H+ [periplasm] -> 2 H+ [cytosol] + Sodium [periplasm]. Sodium proton antiporter (H:NA is 2) (periplasm), encoded by WP_076573503.1.
- Sodium [cytosol] + H+ [periplasm] -> H+ [cytosol] + Sodium [periplasm]. Sodium transport out via proton antiport (cytoplasm to periplasm), encoded by WP_076573413.1.
- Ammonium [periplasm] <-> Ammonium [cytosol]. Ammonia reversible transport (periplasm), spontaneous (no gene).
- H+ [periplasm] + Phosphate [periplasm] <-> H+ [cytosol] + Phosphate [cytosol]. Phosphate reversible transport via symport (periplasm), no gene assigned.
- ATP [cytosol] + H2O [cytosol] + Salmochelin-S4-Fe-III [periplasm] -> ADP [cytosol] + H+ [cytosol] + Phosphate [cytosol] + Salmochelin-S4-Fe-III [cytosol]. Salmochelin S4 Fe III transport via ABC system periplasm, encoded by WP_011207303.1 and WP_011209053.1 and WP_060591615.1 and WP_060591617.1.
- Reduced FMN + 2 Salmochelin-S4-Fe-III -> 2 Fe2+ + FMN + 2 H+ + 2 Salmochelin-S4 in the cytosol. Salmochelin S4 Fe III reduction Fe III unloading, no gene assigned.
- H+ [periplasm] + Salmochelin-S4 [periplasm] -> H+ [cytosol] + Salmochelin-S4 [extracellular space]. Salmochelin S4 transport secretion periplasm, no gene assigned.
- Cadmium [cytosol] + H+ [periplasm] -> H+ [cytosol] + Cadmium [periplasm]. Cadmium (Cd+2) transport out via proton antiport (periplasm), encoded by WP_041560715.1 or WP_060594576.1.
- Cadmium [periplasm] -> Cadmium [cytosol]. Cadmium (+2) transport in via permease (no H+), no gene assigned.
- ATP [cytosol] + Co2+ [cytosol] + H2O [cytosol] -> ADP [cytosol] + H+ [cytosol] + Phosphate [cytosol] + Co2+ [periplasm]. Cobalt (Co+2) ABC transporter (periplasm), encoded by WP_060590767.1.
- Co2+ [periplasm] -> Co2+ [cytosol]. Cobalt transport in via permease (no H+), encoded by WP_060590277.1.
- Co2+ [cytosol] + H+ [periplasm] -> H+ [cytosol] + Co2+ [periplasm]. Cobalt (Co+2) transport out via proton antiport (periplasm), encoded by WP_041560715.1 or WP_060594576.1.
- Mn2+ [cytosol] + H+ [periplasm] -> H+ [cytosol] + Mn2+ [periplasm]. Manganese (Mn+2) transport out via proton antiport (periplasm), encoded by WP_041560715.1 or WP_060594576.1.
- ATP [cytosol] + H2O [cytosol] + Mn2+ [periplasm] -> ADP [cytosol] + H+ [cytosol] + Mn2+ [cytosol] + Phosphate [cytosol]. Manganese Mn2 transport via ABC system periplasm (EC 3.6.3.35), encoded by WP_011207835.1 and WP_060591855.1 and WP_060591859.1.
- Nickel [cytosol] + H+ [periplasm] -> H+ [cytosol] + Nickel [periplasm]. Nickle (Ni+2) transport out via proton antiport (periplasm), encoded by WP_041560715.1 or WP_060594576.1.
- Nickel [periplasm] -> Nickel [cytosol]. Nickel (+2) transport in via permease (no H+), encoded by WP_060590277.1.
- Zinc [cytosol] + H+ [periplasm] -> H+ [cytosol] + Zinc [periplasm]. Zinc (Zn+2) transport out via proton antiport (periplasm), encoded by WP_041560715.1 or WP_060594576.1.
- ATP [cytosol] + H2O [cytosol] + Zinc [periplasm] -> ADP [cytosol] + H+ [cytosol] + Phosphate [cytosol] + Zinc [cytosol]. Zinc (Zn+2) transport via ABC system (periplasm) (EC 3.6.3.5), encoded by WP_011207835.1 and WP_060591855.1 and WP_060591859.1.